Organism: Peltaster fructicola. Proteins placed by automatic annotation (unreviewed entries).

Sub-pathway: CO(2) and NH(3) from urea (urease route)
Step 1 of 1: urease (EC 3.5.1.5). Genes: AMS68_002950 (A0A6H0XRU7)
  urea + 2 H2O + H(+) = hydrogencarbonate + 2 NH4(+) [RHEA:20557]

Pathway: urea degradation (nitrogen metabolism) in Peltaster fructicola.
